# Photosynthesis > photophosphorylation > photosystem II > photosynthetic acclimation > non-photochemical quenching (NPQ) > qH-type antenna quenching > NPQ-regulatory protein (ROQH1)

Organism: Saccharum spontaneum
Source: MapMan bin assignment (PLAZA 5.0)

Genes assigned to this bin (4):
Sspon.01G0010100-3D, Sspon.01G0010100-1A, Sspon.01G0010100-1P, Sspon.01G0010100-2B

Identifier: 1.1.1.5.3.2.3
Parent bin: Photosynthesis > photophosphorylation > photosystem II > photosynthetic acclimation > non-photochemical quenching (NPQ) > qH-type antenna quenching
